(R)-pantothenate biosynthesis in Nocardia macrotermitis

Class: Cofactor biosynthesis. Proteins placed by automatic annotation (unreviewed entries).

Sub-pathway: (R)-pantoate from 3-methyl-2-oxobutanoate
Step 1 of 2: 3-methyl-2-oxobutanoate hydroxymethyltransferase (EC 2.1.2.11). Genes: panB (NRB20_73770, A0A7K0DG04)
  (6R)-5,10-methylene-5,6,7,8-tetrahydrofolate + 3-methyl-2-oxobutanoate + H2O = 2-dehydropantoate + (6S)-5,6,7,8-tetrahydrofolate [RHEA:11824]
Step 2 of 2: 2-dehydropantoate 2-reductase (EC 1.1.1.169). Genes: panE_2 (NRB20_42230, A0A7K0D8B8)
  (R)-pantoate + NADP(+) = 2-dehydropantoate + NADPH + H(+) [RHEA:16233]

Sub-pathway: beta-alanine from L-aspartate
Step 1 of 1: aspartate 1-decarboxylase (EC 4.1.1.11). Genes: panD (NRB20_10840, A0A7K0CX02)
  L-aspartate + H(+) = beta-alanine + CO2 [RHEA:19497]

Sub-pathway: (R)-pantothenate from (R)-pantoate and beta-alanine
Step 1 of 1: pantoate--beta-alanine ligase (AMP-forming) (EC 6.3.2.1). Genes: panC (NRB20_10830, A0A7K0CZC4)
  (R)-pantoate + beta-alanine + ATP = (R)-pantothenate + AMP + diphosphate + H(+) [RHEA:10912]
